L-selenocysteine biosynthesis II (archaea and eukaryotes) in Chlorella ohadii
Subsystem of Chlorella Ohadii GEM (fayazsoleymani/c_ohadii_GEM), a genome-scale metabolic model of Chlorella ohadii. It holds 3 reactions and 4 genes.
The model file names no subsystems; reactions are grouped by the subsystem or pathway that their identifiers have in BiGG, VMH, KEGG or MetaCyc, so a group may be only a fragment of its pathway.

- L-serine + tRNA-Sec + ATP -> AMP + L-seryl-SEC-tRNAs + diphosphate in the cytoplasm. L-serine:tRNASec ligase (AMP-forming);seryl-tRNAsec synthetase (EC 6.1.1.11), encoded by KAI7836726.1 and KAI7841623.1. KEGG R08218.
- selenide + H2O + ATP -> AMP + selenophosphate + phosphate in the cytoplasm. selenophosphate synthetase;selenide, water dikinase (EC 2.7.9.3), encoded by KAI7840732.1. KEGG R03595.
- O-phospho-L-seryl-tRNASecs + selenophosphate + H2O -> Charged-SEC-tRNAs + 2 phosphate in the cytoplasm. selenocysteine synthase;O-phosphoseryl-tRNA:selenocysteinyl-tRNA synthase (EC 2.9.1.2), encoded by KAI7840360.1. KEGG R08224.

Genes: KAI7836726.1, KAI7841623.1, KAI7840732.1, KAI7840360.1